# snap_masked-scaffold3774-abinit-gene-0.7 targets (part 1 of 2)

Organism: Eragrostis tef
Source: PlantRegMap
Method: promoter scan with the factor's binding motif, no further support

Genes with the motif in their promoter (951):
augustus_masked-C8357725-abinit-gene-0.0, augustus_masked-scaffold1008-abinit-gene-1.3, augustus_masked-scaffold10559-abinit-gene-0.1, augustus_masked-scaffold1056-abinit-gene-1.9, augustus_masked-scaffold10896-abinit-gene-0.5, augustus_masked-scaffold11999-abinit-gene-0.2, augustus_masked-scaffold12256-abinit-gene-0.2, augustus_masked-scaffold1229-abinit-gene-0.7, augustus_masked-scaffold1261-abinit-gene-1.3, augustus_masked-scaffold1407-abinit-gene-3.0, augustus_masked-scaffold1477-abinit-gene-0.1, augustus_masked-scaffold14922-abinit-gene-0.0, augustus_masked-scaffold17126-abinit-gene-0.2, augustus_masked-scaffold1732-abinit-gene-0.13, augustus_masked-scaffold1899-abinit-gene-0.2, augustus_masked-scaffold20126-abinit-gene-0.4, augustus_masked-scaffold2052-abinit-gene-0.11, augustus_masked-scaffold2150-abinit-gene-0.1, augustus_masked-scaffold24-abinit-gene-0.3, augustus_masked-scaffold2422-abinit-gene-1.6, augustus_masked-scaffold2577-abinit-gene-0.2, augustus_masked-scaffold2617-abinit-gene-0.0, augustus_masked-scaffold2680-abinit-gene-0.11, augustus_masked-scaffold2718-abinit-gene-0.2, augustus_masked-scaffold2754-abinit-gene-1.3,
augustus_masked-scaffold2779-abinit-gene-0.8, augustus_masked-scaffold2814-abinit-gene-0.6, augustus_masked-scaffold2913-abinit-gene-2.4, augustus_masked-scaffold2913-abinit-gene-3.6, augustus_masked-scaffold2934-abinit-gene-0.0, augustus_masked-scaffold3063-abinit-gene-1.7, augustus_masked-scaffold3234-abinit-gene-0.19, augustus_masked-scaffold3248-abinit-gene-0.7, augustus_masked-scaffold3286-abinit-gene-0.10, augustus_masked-scaffold3330-abinit-gene-0.8, augustus_masked-scaffold3371-abinit-gene-0.0, augustus_masked-scaffold3672-abinit-gene-0.11, augustus_masked-scaffold368-abinit-gene-0.6, augustus_masked-scaffold3774-abinit-gene-2.4, augustus_masked-scaffold38-abinit-gene-0.4, augustus_masked-scaffold3851-abinit-gene-1.7, augustus_masked-scaffold4261-abinit-gene-0.4, augustus_masked-scaffold4373-abinit-gene-1.8, augustus_masked-scaffold4451-abinit-gene-1.2, augustus_masked-scaffold447-abinit-gene-0.2, augustus_masked-scaffold4682-abinit-gene-0.4, augustus_masked-scaffold494-abinit-gene-0.7, augustus_masked-scaffold5020-abinit-gene-2.8, augustus_masked-scaffold538-abinit-gene-0.1, augustus_masked-scaffold5486-abinit-gene-2.1,
augustus_masked-scaffold5560-abinit-gene-0.7, augustus_masked-scaffold5824-abinit-gene-0.7, augustus_masked-scaffold587-abinit-gene-0.3, augustus_masked-scaffold5871-abinit-gene-0.8, augustus_masked-scaffold6040-abinit-gene-0.0, augustus_masked-scaffold6040-abinit-gene-1.2, augustus_masked-scaffold654-abinit-gene-0.6, augustus_masked-scaffold6770-abinit-gene-0.3, augustus_masked-scaffold6862-abinit-gene-0.2, augustus_masked-scaffold7128-abinit-gene-0.13, augustus_masked-scaffold7657-abinit-gene-0.1, augustus_masked-scaffold7856-abinit-gene-0.3, augustus_masked-scaffold7986-abinit-gene-0.4, augustus_masked-scaffold8032-abinit-gene-0.3, augustus_masked-scaffold8084-abinit-gene-0.2, augustus_masked-scaffold816-abinit-gene-2.0, augustus_masked-scaffold8545-abinit-gene-0.6, augustus_masked-scaffold8604-abinit-gene-0.4, augustus_masked-scaffold8879-abinit-gene-0.0, augustus_masked-scaffold8879-abinit-gene-0.1, augustus_masked-scaffold9193-abinit-gene-0.3, augustus_masked-scaffold9872-abinit-gene-0.5, augustus_masked-scaffold993-abinit-gene-0.5, maker-C8475457-snap-gene-0.3, maker-scaffold100-snap-gene-0.47,
maker-scaffold100-snap-gene-1.59, maker-scaffold1008-snap-gene-0.43, maker-scaffold10080-augustus-gene-0.39, maker-scaffold10107-snap-gene-1.31, maker-scaffold10127-augustus-gene-0.6, maker-scaffold1016-snap-gene-0.27, maker-scaffold10208-augustus-gene-0.39, maker-scaffold1022-augustus-gene-2.10, maker-scaffold1023-snap-gene-0.45, maker-scaffold10233-snap-gene-0.18, maker-scaffold10291-snap-gene-0.25, maker-scaffold103-snap-gene-0.51, maker-scaffold10365-augustus-gene-0.32, maker-scaffold105-augustus-gene-5.64, maker-scaffold1050-snap-gene-0.51, maker-scaffold1053-augustus-gene-0.20, maker-scaffold1057-snap-gene-1.45, maker-scaffold10605-augustus-gene-0.22, maker-scaffold1065-augustus-gene-0.38, maker-scaffold10689-snap-gene-0.11, maker-scaffold1069-snap-gene-0.27, maker-scaffold10711-augustus-gene-0.17, maker-scaffold10720-augustus-gene-0.24, maker-scaffold1073-snap-gene-2.24, maker-scaffold1073-snap-gene-2.25,
maker-scaffold10812-augustus-gene-0.10, maker-scaffold1083-snap-gene-1.51, maker-scaffold1083-snap-gene-2.30, maker-scaffold1089-augustus-gene-0.17, maker-scaffold1092-augustus-gene-1.31, maker-scaffold10960-augustus-gene-1.34, maker-scaffold1101-snap-gene-0.32, maker-scaffold1102-augustus-gene-0.38, maker-scaffold11034-augustus-gene-0.36, maker-scaffold11158-snap-gene-0.45, maker-scaffold11185-augustus-gene-0.21, maker-scaffold11187-augustus-gene-0.15, maker-scaffold11190-snap-gene-0.44, maker-scaffold11212-augustus-gene-0.26, maker-scaffold1127-snap-gene-0.39, maker-scaffold11438-snap-gene-0.29, maker-scaffold1146-snap-gene-0.33, maker-scaffold115-snap-gene-2.42, maker-scaffold1152-snap-gene-0.37, maker-scaffold1154-snap-gene-0.31, maker-scaffold11605-augustus-gene-0.43, maker-scaffold11651-snap-gene-0.17, maker-scaffold11652-augustus-gene-0.10, maker-scaffold11704-augustus-gene-0.11, maker-scaffold11768-snap-gene-0.11,
maker-scaffold11854-augustus-gene-0.14, maker-scaffold1201-snap-gene-0.20, maker-scaffold1202-snap-gene-0.7, maker-scaffold1218-augustus-gene-0.18, maker-scaffold1218-snap-gene-0.22, maker-scaffold1220-snap-gene-0.17, maker-scaffold12256-augustus-gene-0.6, maker-scaffold12265-augustus-gene-0.9, maker-scaffold1235-snap-gene-0.35, maker-scaffold12350-snap-gene-0.9, maker-scaffold12477-snap-gene-0.19, maker-scaffold1253-augustus-gene-0.25, maker-scaffold1256-augustus-gene-0.28, maker-scaffold1260-snap-gene-1.26, maker-scaffold1261-snap-gene-0.36, maker-scaffold12697-snap-gene-0.17, maker-scaffold127-snap-gene-0.20, maker-scaffold1272-augustus-gene-1.35, maker-scaffold1272-augustus-gene-1.37, maker-scaffold1277-augustus-gene-0.27, maker-scaffold12776-augustus-gene-0.3, maker-scaffold1278-snap-gene-3.23, maker-scaffold1281-snap-gene-0.39, maker-scaffold12841-snap-gene-0.12, maker-scaffold1285-augustus-gene-0.30,
maker-scaffold1287-augustus-gene-0.25, maker-scaffold12892-snap-gene-0.46, maker-scaffold1293-snap-gene-1.34, maker-scaffold12935-snap-gene-0.23, maker-scaffold12963-augustus-gene-0.20, maker-scaffold1298-snap-gene-1.22, maker-scaffold131-snap-gene-0.29, maker-scaffold1313-snap-gene-0.51, maker-scaffold1314-augustus-gene-3.48, maker-scaffold1314-snap-gene-1.37, maker-scaffold13177-snap-gene-0.39, maker-scaffold1334-augustus-gene-0.47, maker-scaffold1336-snap-gene-1.14, maker-scaffold1341-snap-gene-1.51, maker-scaffold1344-snap-gene-0.40, maker-scaffold1346-snap-gene-3.43, maker-scaffold13570-snap-gene-0.24, maker-scaffold1362-augustus-gene-1.32, maker-scaffold13666-augustus-gene-0.44, maker-scaffold1376-augustus-gene-0.21, maker-scaffold138-snap-gene-0.54, maker-scaffold1389-augustus-gene-0.39, maker-scaffold13892-snap-gene-0.40, maker-scaffold1398-snap-gene-0.29, maker-scaffold140-augustus-gene-0.34,
maker-scaffold14083-augustus-gene-0.10, maker-scaffold141-augustus-gene-1.28, maker-scaffold1418-augustus-gene-0.39, maker-scaffold14638-snap-gene-0.6, maker-scaffold1477-snap-gene-0.28, maker-scaffold1483-snap-gene-1.38, maker-scaffold1486-snap-gene-0.37, maker-scaffold14863-augustus-gene-0.28, maker-scaffold1494-augustus-gene-0.17, maker-scaffold14988-augustus-gene-0.16, maker-scaffold150-augustus-gene-0.26, maker-scaffold15003-augustus-gene-0.3, maker-scaffold15061-augustus-gene-0.18, maker-scaffold1508-augustus-gene-1.41, maker-scaffold1510-snap-gene-1.42, maker-scaffold1514-augustus-gene-0.31, maker-scaffold1522-augustus-gene-0.26, maker-scaffold1536-augustus-gene-1.38, maker-scaffold1536-augustus-gene-1.42, maker-scaffold1543-augustus-gene-0.37, maker-scaffold1551-snap-gene-0.32, maker-scaffold1568-snap-gene-0.34, maker-scaffold157-snap-gene-1.21, maker-scaffold1575-snap-gene-0.27, maker-scaffold1579-augustus-gene-0.36,
maker-scaffold1585-snap-gene-2.14, maker-scaffold159-augustus-gene-0.28, maker-scaffold15919-augustus-gene-0.17, maker-scaffold15942-augustus-gene-0.17, maker-scaffold1597-augustus-gene-1.35, maker-scaffold1597-augustus-gene-1.38, maker-scaffold1600-snap-gene-0.16, maker-scaffold1604-augustus-gene-1.35, maker-scaffold16122-snap-gene-0.16, maker-scaffold1617-snap-gene-1.7, maker-scaffold1626-snap-gene-0.1, maker-scaffold1630-snap-gene-0.33, maker-scaffold16645-augustus-gene-0.11, maker-scaffold1667-snap-gene-1.16, maker-scaffold1669-augustus-gene-3.32, maker-scaffold16829-augustus-gene-0.8, maker-scaffold170-snap-gene-3.35, maker-scaffold17078-augustus-gene-0.12, maker-scaffold171-augustus-gene-0.23, maker-scaffold17236-augustus-gene-0.1, maker-scaffold1728-augustus-gene-0.39, maker-scaffold1733-snap-gene-1.23, maker-scaffold1739-augustus-gene-0.28, maker-scaffold1740-augustus-gene-0.29, maker-scaffold1749-snap-gene-0.27,
maker-scaffold1762-snap-gene-0.35, maker-scaffold1767-augustus-gene-0.28, maker-scaffold17701-snap-gene-0.11, maker-scaffold1780-augustus-gene-0.30, maker-scaffold1794-augustus-gene-0.30, maker-scaffold1802-augustus-gene-0.32, maker-scaffold181-augustus-gene-3.34, maker-scaffold181-snap-gene-0.29, maker-scaffold1818-snap-gene-0.34, maker-scaffold18308-snap-gene-0.1, maker-scaffold184-snap-gene-1.28, maker-scaffold1850-snap-gene-0.43, maker-scaffold1869-augustus-gene-0.19, maker-scaffold1884-augustus-gene-0.20, maker-scaffold1889-snap-gene-1.32, maker-scaffold1890-snap-gene-0.14, maker-scaffold1894-augustus-gene-0.36, maker-scaffold1899-augustus-gene-0.39, maker-scaffold1903-snap-gene-0.23, maker-scaffold19056-snap-gene-0.5, maker-scaffold1906-snap-gene-3.41, maker-scaffold1906-snap-gene-4.27, maker-scaffold1935-augustus-gene-0.45, maker-scaffold1940-augustus-gene-0.18, maker-scaffold1942-snap-gene-1.38,
maker-scaffold19470-augustus-gene-0.5, maker-scaffold1973-snap-gene-1.41, maker-scaffold1993-augustus-gene-0.33, maker-scaffold200-snap-gene-0.44, maker-scaffold2003-augustus-gene-1.43, maker-scaffold2011-augustus-gene-1.21, maker-scaffold202-augustus-gene-1.28, maker-scaffold202-snap-gene-1.37, maker-scaffold2052-augustus-gene-0.33, maker-scaffold2055-augustus-gene-1.34, maker-scaffold2066-augustus-gene-0.42, maker-scaffold2070-augustus-gene-0.40, maker-scaffold2070-augustus-gene-0.41, maker-scaffold2071-augustus-gene-1.42, maker-scaffold2071-snap-gene-0.35, maker-scaffold2072-augustus-gene-0.8, maker-scaffold2074-augustus-gene-0.29, maker-scaffold2074-snap-gene-0.33, maker-scaffold2085-augustus-gene-1.36, maker-scaffold2092-augustus-gene-1.19, maker-scaffold21-augustus-gene-4.39, maker-scaffold2130-augustus-gene-3.30, maker-scaffold2141-snap-gene-0.34, maker-scaffold2153-augustus-gene-0.21, maker-scaffold2153-augustus-gene-2.18,
maker-scaffold2164-snap-gene-0.21, maker-scaffold2169-snap-gene-2.37, maker-scaffold217-snap-gene-2.58, maker-scaffold21854-augustus-gene-0.4, maker-scaffold2192-augustus-gene-1.30, maker-scaffold2219-snap-gene-0.42, maker-scaffold2244-snap-gene-3.46, maker-scaffold225-augustus-gene-0.37, maker-scaffold2256-augustus-gene-0.29, maker-scaffold2260-augustus-gene-0.33, maker-scaffold2264-augustus-gene-0.43, maker-scaffold2274-snap-gene-0.36, maker-scaffold2276-snap-gene-1.13, maker-scaffold2296-augustus-gene-1.16, maker-scaffold2301-augustus-gene-1.50, maker-scaffold2306-augustus-gene-0.20, maker-scaffold2326-augustus-gene-1.52, maker-scaffold2338-augustus-gene-0.20, maker-scaffold2340-snap-gene-1.35, maker-scaffold2342-augustus-gene-1.6, maker-scaffold2349-snap-gene-0.26, maker-scaffold236-augustus-gene-0.11, maker-scaffold2368-snap-gene-2.17, maker-scaffold237-snap-gene-1.12, maker-scaffold2372-snap-gene-2.49,
maker-scaffold2374-snap-gene-0.14, maker-scaffold24-augustus-gene-0.33, maker-scaffold2404-snap-gene-1.51, maker-scaffold242-snap-gene-0.39, maker-scaffold2428-augustus-gene-0.32, maker-scaffold2434-snap-gene-0.34, maker-scaffold2443-augustus-gene-4.40, maker-scaffold2452-augustus-gene-1.41, maker-scaffold2455-snap-gene-0.15, maker-scaffold2460-augustus-gene-1.9, maker-scaffold2476-snap-gene-0.40, maker-scaffold2477-augustus-gene-1.22, maker-scaffold2494-snap-gene-0.32, maker-scaffold2497-augustus-gene-0.39, maker-scaffold2497-augustus-gene-0.49, maker-scaffold2500-augustus-gene-0.31, maker-scaffold2509-snap-gene-1.43, maker-scaffold253-snap-gene-1.37, maker-scaffold2530-augustus-gene-0.37, maker-scaffold2532-snap-gene-0.35, maker-scaffold2533-augustus-gene-1.31, maker-scaffold254-snap-gene-2.28, maker-scaffold2546-augustus-gene-0.25, maker-scaffold255-snap-gene-0.29, maker-scaffold2550-augustus-gene-0.41,
maker-scaffold2557-augustus-gene-0.24, maker-scaffold2561-snap-gene-0.34, maker-scaffold2575-augustus-gene-0.27, maker-scaffold2575-augustus-gene-1.22, maker-scaffold2580-snap-gene-0.36, maker-scaffold2592-augustus-gene-1.5, maker-scaffold2595-snap-gene-0.28, maker-scaffold2615-snap-gene-2.48, maker-scaffold2636-snap-gene-1.30, maker-scaffold2637-augustus-gene-0.12, maker-scaffold2649-augustus-gene-0.15, maker-scaffold2654-augustus-gene-0.34, maker-scaffold2662-snap-gene-2.38, maker-scaffold2667-augustus-gene-0.20, maker-scaffold2680-augustus-gene-0.39, maker-scaffold269-snap-gene-0.49, maker-scaffold2695-augustus-gene-0.33, maker-scaffold2695-snap-gene-0.39, maker-scaffold2700-snap-gene-0.29, maker-scaffold2703-augustus-gene-1.41, maker-scaffold2706-augustus-gene-1.28, maker-scaffold271-augustus-gene-0.33, maker-scaffold2714-snap-gene-1.40, maker-scaffold2726-augustus-gene-0.34, maker-scaffold2746-snap-gene-0.34,
maker-scaffold2756-augustus-gene-0.44, maker-scaffold2756-augustus-gene-0.51, maker-scaffold2782-augustus-gene-0.44, maker-scaffold2788-snap-gene-1.42, maker-scaffold2804-augustus-gene-0.22, maker-scaffold2810-snap-gene-0.22, maker-scaffold2822-augustus-gene-1.13, maker-scaffold2847-augustus-gene-1.33, maker-scaffold2847-augustus-gene-1.40, maker-scaffold2856-augustus-gene-0.25, maker-scaffold2857-augustus-gene-0.26, maker-scaffold2868-augustus-gene-1.40, maker-scaffold2871-augustus-gene-0.28, maker-scaffold2878-augustus-gene-1.33, maker-scaffold2906-augustus-gene-0.35, maker-scaffold2906-snap-gene-1.38, maker-scaffold2908-snap-gene-0.18, maker-scaffold2913-augustus-gene-3.34, maker-scaffold2914-augustus-gene-0.27, maker-scaffold2914-snap-gene-1.58, maker-scaffold2940-snap-gene-1.17, maker-scaffold2985-augustus-gene-0.19, maker-scaffold2994-snap-gene-0.42, maker-scaffold302-snap-gene-1.27, maker-scaffold3056-snap-gene-0.28,
maker-scaffold3063-augustus-gene-0.52, maker-scaffold3067-snap-gene-0.30, maker-scaffold3097-augustus-gene-0.23, maker-scaffold3115-snap-gene-0.24, maker-scaffold3116-snap-gene-2.50, maker-scaffold3117-snap-gene-0.42, maker-scaffold3123-augustus-gene-1.29, maker-scaffold3126-augustus-gene-0.30, maker-scaffold3129-augustus-gene-0.10, maker-scaffold315-augustus-gene-0.33, maker-scaffold317-augustus-gene-0.28, maker-scaffold3179-snap-gene-1.13, maker-scaffold3180-snap-gene-1.37, maker-scaffold3203-augustus-gene-1.48, maker-scaffold3210-snap-gene-1.40, maker-scaffold3211-snap-gene-1.57, maker-scaffold3213-augustus-gene-1.44, maker-scaffold3223-augustus-gene-1.57, maker-scaffold326-snap-gene-1.61, maker-scaffold3271-snap-gene-1.58, maker-scaffold3272-augustus-gene-0.32, maker-scaffold3279-augustus-gene-0.18, maker-scaffold3280-augustus-gene-1.36, maker-scaffold3284-snap-gene-0.27, maker-scaffold3287-augustus-gene-0.31,
maker-scaffold3288-snap-gene-1.25, maker-scaffold3309-augustus-gene-0.4, maker-scaffold3312-snap-gene-0.32, maker-scaffold3312-snap-gene-1.34, maker-scaffold3328-snap-gene-0.31, maker-scaffold3333-augustus-gene-0.42, maker-scaffold3353-augustus-gene-0.24, maker-scaffold3373-snap-gene-1.10, maker-scaffold3378-snap-gene-0.35, maker-scaffold3383-augustus-gene-0.7, maker-scaffold3387-augustus-gene-0.42, maker-scaffold3389-snap-gene-0.26, maker-scaffold3400-augustus-gene-3.34, maker-scaffold3400-snap-gene-1.35, maker-scaffold3400-snap-gene-3.39, maker-scaffold3405-augustus-gene-0.25, maker-scaffold3412-snap-gene-2.41, maker-scaffold3427-augustus-gene-0.18, maker-scaffold3430-snap-gene-0.37, maker-scaffold3430-snap-gene-0.40, maker-scaffold3430-snap-gene-1.64, maker-scaffold3435-snap-gene-1.42, maker-scaffold3435-snap-gene-1.44, maker-scaffold3435-snap-gene-1.51, maker-scaffold3450-augustus-gene-0.27,
maker-scaffold3455-augustus-gene-0.31, maker-scaffold3465-augustus-gene-0.24, maker-scaffold3491-snap-gene-0.12, maker-scaffold3494-augustus-gene-0.21, maker-scaffold3524-snap-gene-0.23, maker-scaffold354-augustus-gene-0.29, maker-scaffold3548-snap-gene-2.60, maker-scaffold356-augustus-gene-0.33, maker-scaffold3560-augustus-gene-2.31, maker-scaffold3578-augustus-gene-0.34, maker-scaffold36-augustus-gene-0.37, maker-scaffold3619-snap-gene-0.17, maker-scaffold3635-augustus-gene-0.25, maker-scaffold3643-augustus-gene-0.29, maker-scaffold3643-augustus-gene-0.30, maker-scaffold366-augustus-gene-1.48, maker-scaffold3668-augustus-gene-0.23, maker-scaffold3674-augustus-gene-1.31, maker-scaffold3674-snap-gene-0.37, maker-scaffold370-augustus-gene-2.31, maker-scaffold370-snap-gene-1.32, maker-scaffold3716-snap-gene-1.31, maker-scaffold372-augustus-gene-1.34, maker-scaffold373-snap-gene-0.33, maker-scaffold3737-snap-gene-1.14,
maker-scaffold3774-augustus-gene-1.40, maker-scaffold3774-snap-gene-0.16, maker-scaffold38-augustus-gene-0.27, maker-scaffold3817-snap-gene-0.17, maker-scaffold3829-snap-gene-1.66, maker-scaffold3851-snap-gene-1.55, maker-scaffold3854-snap-gene-0.41, maker-scaffold3855-snap-gene-0.19, maker-scaffold3858-augustus-gene-1.19, maker-scaffold3861-snap-gene-0.25, maker-scaffold3861-snap-gene-0.27, maker-scaffold3865-augustus-gene-0.28, maker-scaffold3889-augustus-gene-0.30, maker-scaffold3908-augustus-gene-1.36, maker-scaffold3908-snap-gene-0.41, maker-scaffold3920-snap-gene-0.22, maker-scaffold3929-augustus-gene-1.32, maker-scaffold3954-snap-gene-0.26, maker-scaffold3992-snap-gene-0.45, maker-scaffold4-snap-gene-1.52, maker-scaffold4059-snap-gene-0.12, maker-scaffold409-snap-gene-2.70, maker-scaffold4129-snap-gene-0.38, maker-scaffold4132-snap-gene-0.20, maker-scaffold4140-augustus-gene-0.34
